Organism: Anthoceros agrestis
Source: MapMan bin assignment (PLAZA 5.0)

Genes assigned to this bin (1):
- AagrBONN_evm.TU.Sc2ySwM_344.1837

MapMan bin: RNA processing > RNA modification > mRNA methylation > N6-methyladenosine methylation reading > methylation reader (ECT)
Identifier: 16.5.8.2.1
Parent bin: RNA processing > RNA modification > mRNA methylation > N6-methyladenosine methylation reading
